Pathway: Mycolic acid biosynthesis - Natranaerobius thermophilus
KEGG pathway nth00074
Organism: Natranaerobius thermophilus (Prokaryotes > Bacteria > Clostridia > Natranaerobius)
Derived from the reference map by orthology, which does not show that the pathway is active here.
Class: Metabolism > Lipid metabolism

Reactions
* Malonyl-CoA + Acyl-carrier protein => Malonyl-[acyl-carrier protein]. Malonyl-CoA + Acyl-carrier protein <=> CoA + Malonyl-[acyl-carrier protein] (R01626, EC 2.3.1.39). Catalysed by [acyl-carrier-protein] S-malonyltransferase: Nther_1359.
* Apo-[acyl-carrier protein] => Acyl-carrier protein. CoA + Apo-[acyl-carrier protein] <=> Adenosine 3',5'-bisphosphate + Acyl-carrier protein (R01625, EC 2.7.8.7). Catalysed by holo-[acyl-carrier protein] synthase: Nther_0300.

Other genes on the map
* Nther_1361: acyl carrier protein [K02078]
